One subsystem of Gut microbiome atlas model msp_1270, a genome-scale metabolic model of unclassified Lachnospiraceae (metagenomic species pangenome msp_1270): 6 reactions.
The model file names no subsystems; reactions are grouped by the subsystem or pathway that their identifiers have in BiGG, VMH, KEGG or MetaCyc, so a group may be only a fragment of its pathway.

reaction | equation | compartment | EC | gene rule | PMID
ATP:pyridoxal 5'-phosphotransferase | ATP + Pyridoxal -> ADP + Pyridoxal phosphate | cytosol | 2.7.1.35 | - | -
Pyridoxine:NADP+ 4-oxidoreductase | NADPH + H+ + Pyridoxal -> NADP + Pyridoxol | cytosol | 1.1.1.65 | - | -
ATP:pyridoxal 5'-phosphotransferase | ATP + Pyridoxol -> ADP + Pyridoxine phosphate | cytosol | 2.7.1.35 | - | -
ATP:pyridoxal 5'-phosphotransferase | ATP + PM -> ADP + Pyridoxamine phosphate | cytosol | 2.7.1.35 | - | -
O-Phospho-4-hydroxy-L-threonine:2-oxoglutarate aminotransferase | 2-Oxoglutarate + 4-(Phosphonooxy)-threonine <-> L-Glutamate + 2-Oxo-3-hydroxy-4-phosphobutanoate | cytosol | 2.6.1.52 | - | -
O-Phospho-4-hydroxy-L-threonine phospho-lyase (adding water) | H2O + 4-(Phosphonooxy)-threonine -> Phosphate + H+ + 4-Hydroxy-L-threonine | cytosol | 4.2.3.1 | - | -

Subsystem: Vitamin B6 metabolism